L-serine biosynthesis in Prolemur simus

Class: Amino-acid biosynthesis. Proteins placed by automatic annotation (unreviewed entries).

Sub-pathway: L-serine from 3-phospho-D-glycerate
Step 1 of 3: phosphoglycerate dehydrogenase (EC 1.1.1.95); 2-oxoglutarate reductase (EC 1.1.1.399); (S)-malate dehydrogenase (NAD(+), oxaloacetate-forming) (EC 1.1.1.37). Genes: PHGDH (A0A8C8ZQJ7)
  (2R)-3-phosphoglycerate + NAD(+) = 3-phosphooxypyruvate + NADH + H(+) [RHEA:12641]
  (R)-2-hydroxyglutarate + NAD(+) = 2-oxoglutarate + NADH + H(+) [RHEA:49612]
  (S)-malate + NAD(+) = oxaloacetate + NADH + H(+) [RHEA:21432]
Step 2 of 3: phosphoserine transaminase (EC 2.6.1.52). Genes: PSAT1 (A0A8C9A8Z5)
  O-phospho-L-serine + 2-oxoglutarate = 3-phosphooxypyruvate + L-glutamate [RHEA:14329]
Step 3 of 3: phosphoserine phosphatase (EC 3.1.3.3). Genes: PSPH (A0A8C8ZWV6)
  O-phospho-D-serine + H2O = D-serine + phosphate [RHEA:24873]
  O-phospho-L-serine + H2O = L-serine + phosphate [RHEA:21208]
